Organism: Luteimonas cucumeris. Proteins placed by automatic annotation (unreviewed entries).

Sub-pathway: D-ribose 5-phosphate from beta-D-ribopyranose
Step 2 of 2: ribokinase (EC 2.7.1.15). Genes: rbsK (IP90_00559, A0A562LFB1)
  D-ribose + ATP = D-ribose 5-phosphate + ADP + H(+) [RHEA:13697]

Pathway: D-ribose degradation (carbohydrate metabolism) in Luteimonas cucumeris.
